Gut microbiome atlas model msp_0548: Vitamin B6 metabolism
Organism: unclassified Lachnospiraceae (metagenomic species pangenome msp_0548)
5 reactions.
The model file names no subsystems; reactions are grouped by the subsystem or pathway that their identifiers have in BiGG, VMH, KEGG or MetaCyc, so a group may be only a fragment of its pathway.

reaction | equation | compartment | EC | gene rule | PMID
ATP:pyridoxal 5'-phosphotransferase | ATP + Pyridoxal -> ADP + Pyridoxal phosphate | cytosol | 2.7.1.35 | - | -
ATP:pyridoxal 5'-phosphotransferase | ATP + Pyridoxol -> ADP + Pyridoxine phosphate | cytosol | 2.7.1.35 | - | -
ATP:pyridoxal 5'-phosphotransferase | ATP + PM -> ADP + Pyridoxamine phosphate | cytosol | 2.7.1.35 | - | -
O-Phospho-4-hydroxy-L-threonine:2-oxoglutarate aminotransferase | 2-Oxoglutarate + 4-(Phosphonooxy)-threonine <-> L-Glutamate + 2-Oxo-3-hydroxy-4-phosphobutanoate | cytosol | 2.6.1.52 | - | -
O-Phospho-4-hydroxy-L-threonine phospho-lyase (adding water) | H2O + 4-(Phosphonooxy)-threonine -> Phosphate + H+ + 4-Hydroxy-L-threonine | cytosol | 4.2.3.1 | - | -